Pyruvate metabolism in Fastidiosipila sanguinis
Subsystem of 236753.3 (emmamglass/ProbioticsAndWomensHealth), a genome-scale metabolic model of Fastidiosipila sanguinis. It holds 4 reactions and 7 genes.
The model file names no subsystems; reactions are grouped by the subsystem or pathway that their identifiers have in BiGG, VMH, KEGG or MetaCyc, so a group may be only a fragment of its pathway.
Gene identifiers with a prefix, such as phx:KGNDJEFE_00345, appear to be sequence matches in KEGG and can belong to other species.

- (R)-S-Lactoylglutathione + H2O <=> GSH + H+ + D-Lactate in the cytosol. Glyoxalase Ii (EC 3.1.2.6), encoded by phx:KGNDJEFE_00345 or ccb:Clocel_2069 or scd:Spica_1159 or bacc:BRDCF_p2243.
- NAD + D-Lactate <=> NADH + Pyruvate + H+ in the cytosol. D-Lactate Dehydrogenase (EC 1.1.1.28), encoded by mkn:MKAN_03965.
- NTP + Pyruvate <=> NDP + Phosphoenolpyruvate + H+ in the cytosol. NTP:pyruvate O2-phosphotransferase (EC 2.7.1.40), encoded by fsa:C5Q98_03715.
- O2 + Phosphate + Pyruvate + H+ => H2O2 + Acetylphosphate + CO2 in the cytosol. Pyruvate:oxygen 2-oxidoreductase (phosphorylating) (EC 1.2.3.3), encoded by fsa:C5Q98_07650.

Genes: fsa:C5Q98_03715, mkn:MKAN_03965, phx:KGNDJEFE_00345, ccb:Clocel_2069, scd:Spica_1159, bacc:BRDCF_p2243, fsa:C5Q98_07650